Pathway: Riboflavin metabolism - Uncinocarpus reesii
KEGG pathway ure00740
Organism: Uncinocarpus reesii (Eukaryotes > Fungi > Ascomycetes > Eurotiomycetes)
Projected from a reference pathway through KEGG orthologs, so not all of it need apply to this organism.
Class: Metabolism > Metabolism of cofactors and vitamins

Riboflavin biosynthesis, fungi, GTP => riboflavin/FMN/FAD (module M00911, partly present):
1) GTP => 2,5-Diamino-6-(5-phospho-D-ribosylamino)pyrimidin-4(3H)-one. GTP + 4 H2O <=> Formate + 2,5-Diamino-6-(5-phospho-D-ribosylamino)pyrimidin-4(3H)-one + 2 Orthophosphate (R00425, EC 3.5.4.25). Catalysed by GTP cyclohydrolase II: UREG_04454.
2) 2,5-Diamino-6-(5-phospho-D-ribosylamino)pyrimidin-4(3H)-one => 2,5-Diamino-6-(5-phospho-D-ribitylamino)pyrimidin-4(3H)-one. 2,5-Diamino-6-(5-phospho-D-ribosylamino)pyrimidin-4(3H)-one + NADH + H+ <=> 2,5-Diamino-6-(5-phospho-D-ribitylamino)pyrimidin-4(3H)-one + NAD+ (R09375, EC 1.1.1.302). Catalysed by 2,5-diamino-6-(ribosylamino)-4(3H)-pyrimidinone 5'-phosphate reductase: UREG_02583. Alternatively: 2,5-Diamino-6-(5-phospho-D-ribosylamino)pyrimidin-4(3H)-one + NADPH + H+ <=> 2,5-Diamino-6-(5-phospho-D-ribitylamino)pyrimidin-4(3H)-one + NADP+ (R09376, EC 1.1.1.302). Catalysed by 2,5-diamino-6-(ribosylamino)-4(3H)-pyrimidinone 5'-phosphate reductase: UREG_02583.
3) 2,5-Diamino-6-(5-phospho-D-ribitylamino)pyrimidin-4(3H)-one => 5-Amino-6-(5'-phospho-D-ribitylamino)uracil. Reaction R09377. No gene is listed for this step.
4) 5-Amino-6-(5'-phospho-D-ribitylamino)uracil => 5-Amino-6-(1-D-ribitylamino)uracil. Reaction R07280. No gene is listed for this step.
5) New starting compound: D-Ribulose 5-phosphate => L-3,4-Dihydroxybutan-2-one 4-phosphate. D-Ribulose 5-phosphate <=> L-3,4-Dihydroxybutan-2-one 4-phosphate + Formate (R07281, EC 4.1.99.12). Catalysed by 3,4-dihydroxy 2-butanone 4-phosphate synthase: UREG_05391.
6) 5-Amino-6-(1-D-ribitylamino)uracil + L-3,4-Dihydroxybutan-2-one 4-phosphate => 6,7-Dimethyl-8-(D-ribityl)lumazine. 5-Amino-6-(1-D-ribitylamino)uracil + L-3,4-Dihydroxybutan-2-one 4-phosphate <=> 6,7-Dimethyl-8-(D-ribityl)lumazine + 2 H2O + Orthophosphate (R04457, EC 2.5.1.78). Catalysed by 6,7-dimethyl-8-ribityllumazine synthase: UREG_07823.
7) 6,7-Dimethyl-8-(D-ribityl)lumazine => Riboflavin. 2 6,7-Dimethyl-8-(D-ribityl)lumazine <=> Riboflavin + 5-Amino-6-(1-D-ribitylamino)uracil (R00066, EC 2.5.1.9). Catalysed by riboflavin synthase: UREG_07322.
8) Riboflavin => FMN. Reaction R00549. No gene is listed for this step.
9) FMN => FAD. ATP + FMN <=> Diphosphate + FAD (R00161, EC 2.7.7.2). Catalysed by FAD synthetase: UREG_00314.

Further reactions:
- FMN => Riboflavin. FMN + H2O <=> Riboflavin + Orthophosphate (R00548, EC 3.1.3.2). Catalysed by acid phosphatase: UREG_02906, UREG_05986; low molecular weight phosphotyrosine protein phosphatase: UREG_06139.
